TRNA-queuosine biosynthesis in Halobacteriovorax marinus SJ

Class: tRNA modification. Proteins placed by automatic annotation (unreviewed entries).

Member: preQ1 synthase (EC 1.7.1.13). Genes: queF (BMS_2143, E1X3M0)
  7-aminomethyl-7-carbaguanine + 2 NADP(+) = 7-cyano-7-carbaguanine + 2 NADPH + 3 H(+) [RHEA:13409]
Member: tRNA-guanosine(34) preQ1 transglycosylase (EC 2.4.2.29). Genes: tgt (BMS_1569, E1X0T3), tgt (BMS_2217, E1X449)
  7-aminomethyl-7-carbaguanine + guanosine(34) in tRNA = 7-aminomethyl-7-carbaguanosine(34) in tRNA + guanine [RHEA:24104]
Member: S-adenosylmethionine:tRNA ribosyltransferase-isomerase (EC 2.4.99.17). Genes: queA (BMS_1568, E1X0T2)
  7-aminomethyl-7-carbaguanosine(34) in tRNA + S-adenosyl-L-methionine = epoxyqueuosine(34) in tRNA + adenine + L-methionine + 2 H(+) [RHEA:32155]
